A KEGG organism pathway
Organism: Orcinus orca (killer whale) (Eukaryotes > Animals > Mammals > Artiodactyla)
Genes are placed on KEGG's reference pathway by orthology. The organism may not use every step.

[Reaction sequence 1]
(1) Propanoyl-CoA => (S)-Methylmalonyl-CoA. ATP + Propanoyl-CoA + HCO3- <=> ADP + Orthophosphate + (S)-Methylmalonyl-CoA (R01859, EC 6.4.1.3). Catalysed by propionyl-CoA carboxylase alpha subunit: PCCA (101286376); propionyl-CoA carboxylase beta subunit: PCCB (101277040).
(2) (S)-Methylmalonyl-CoA <=> (R)-Methylmalonyl-CoA. (R)-Methylmalonyl-CoA <=> (S)-Methylmalonyl-CoA (R02765, EC 5.1.99.1). Catalysed by methylmalonyl-CoA/ethylmalonyl-CoA epimerase: MCEE (101269405).
(3) (R)-Methylmalonyl-CoA <=> Succinyl-CoA (R00833, EC 5.4.99.2). Catalysed by methylmalonyl-CoA mutase: MMUT (101271835).

[Reaction sequence 2 (genes listed for only part of it)]
(1) Propanoyl-CoA <=> Propenoyl-CoA. Electron-transferring flavoprotein + Propanoyl-CoA <=> Reduced electron-transferring flavoprotein + Propenoyl-CoA (R04432, EC 1.3.8.1). Catalysed by butyryl-CoA dehydrogenase: ACADS (101278842). Alternatively: Propanoyl-CoA + Oxygen <=> Propenoyl-CoA + Hydrogen peroxide (R12356, EC 1.3.3.6). Catalysed by acyl-CoA oxidase: ACOX1 (101275698), ACOX3 (101287447).
(2) Propenoyl-CoA <=> 3-Hydroxypropionyl-CoA. 3-Hydroxypropionyl-CoA <=> Propenoyl-CoA + H2O (R03045, EC 4.2.1.17). Catalysed by enoyl-CoA hydratase: ECHS1 (101276913); enoyl-CoA hydratase / 3-hydroxyacyl-CoA dehydrogenase / 3,2-trans-enoyl-CoA isomerase: EHHADH (101277611); enoyl-CoA hydratase / long-chain 3-hydroxyacyl-CoA dehydrogenase: HADHA (101286957).
(3) 3-Hydroxypropionyl-CoA => 3-Hydroxypropanoate. 3-Hydroxypropanoate + CoA <=> 3-Hydroxypropionyl-CoA + H2O (R03158, EC 3.1.2.4). Catalysed by 3-hydroxyisobutyryl-CoA hydrolase: HIBCH (101270727).
(4) 3-Hydroxypropanoate <=> 3-Oxopropanoate. Reaction R01608. No gene is listed for this step.
(5) 3-Oxopropanoate => Acetyl-CoA. 3-Oxopropanoate + CoA + NAD+ <=> Acetyl-CoA + CO2 + NADH + H+ (R00705, EC 1.2.1.18, 1.2.1.27). Catalysed by malonate-semialdehyde dehydrogenase (acetylating) / methylmalonate-semialdehyde dehydrogenase: ALDH6A1 (101279848). Alternatively: 3-Oxopropanoate + CoA + NADP+ <=> Acetyl-CoA + CO2 + NADPH + H+ (R00706, EC 1.2.1.18). Catalysed by malonate-semialdehyde dehydrogenase (acetylating) / methylmalonate-semialdehyde dehydrogenase: ALDH6A1.

[Further reactions]
Propanoyl-CoA <=> Propionyladenylate. Propionyladenylate + CoA <=> AMP + Propanoyl-CoA (R00926, EC 6.2.1.1, 6.2.1.17). Catalysed by acetyl-CoA synthetase: ACSS2 (101281411), ACSS1 (101286616); propionyl-CoA synthetase: ACSS3 (101283536).
Propionyladenylate <=> Propanoate. ATP + Propanoate <=> Diphosphate + Propionyladenylate (R01354, EC 6.2.1.1, 6.2.1.17). Catalysed by acetyl-CoA synthetase: ACSS2, ACSS1; propionyl-CoA synthetase: ACSS3.
Thiamin diphosphate + 2-Oxobutanoate => 2-(alpha-Hydroxypropyl)thiamine diphosphate. 2-Oxobutanoate + Thiamin diphosphate <=> 2-(alpha-Hydroxypropyl)thiamine diphosphate + CO2 (R10996, EC 1.2.4.4). Catalysed by 2-oxoisovalerate dehydrogenase E1 component subunit alpha: BCKDHA (101285178); 2-oxoisovalerate dehydrogenase E1 component subunit beta: BCKDHB (101282899).
2-(alpha-Hydroxypropyl)thiamine diphosphate + Enzyme N6-(lipoyl)lysine <=> Enzyme N6-(S-propyldihydrolipoyl)lysine + Thiamin diphosphate (R10997, EC 1.2.4.4). Catalysed by 2-oxoisovalerate dehydrogenase E1 component subunit alpha: BCKDHA; 2-oxoisovalerate dehydrogenase E1 component subunit beta: BCKDHB.
Enzyme N6-(S-propyldihydrolipoyl)lysine => Enzyme N6-(dihydrolipoyl)lysine + Propanoyl-CoA. Propanoyl-CoA + Enzyme N6-(dihydrolipoyl)lysine <=> CoA + Enzyme N6-(S-propyldihydrolipoyl)lysine (R10998, EC 2.3.1.168). Catalysed by 2-oxoisovalerate dehydrogenase E2 component (dihydrolipoyl transacylase): DBT (101283449).
Enzyme N6-(dihydrolipoyl)lysine => Enzyme N6-(lipoyl)lysine. Enzyme N6-(dihydrolipoyl)lysine + NAD+ <=> Enzyme N6-(lipoyl)lysine + NADH + H+ (R07618, EC 1.8.1.4). Catalysed by dihydrolipoyl dehydrogenase: DLD (101279093).
beta-Alanine <=> 3-Oxopropanoate. beta-Alanine + 2-Oxoglutarate <=> 3-Oxopropanoate + L-Glutamate (R00908, EC 2.6.1.19). Catalysed by 4-aminobutyrate aminotransferase / (S)-3-amino-2-methylpropionate transaminase: ABAT (101272599).
Acetyl-CoA => Malonyl-CoA. ATP + Acetyl-CoA + HCO3- <=> ADP + Orthophosphate + Malonyl-CoA (R00742, EC 6.4.1.2). Catalysed by acetyl-CoA carboxylase / biotin carboxylase 2: ACACB (101272632); acetyl-CoA carboxylase / biotin carboxylase 1: ACACA (101277103).
Malonyl-CoA => Acetyl-CoA. Malonyl-CoA <=> Acetyl-CoA + CO2 (R00233, EC 4.1.1.9). Catalysed by malonyl-CoA decarboxylase: MLYCD (101283360).
(S)-Methylmalonyl-CoA => Propanoyl-CoA. (S)-Methylmalonyl-CoA <=> Propanoyl-CoA + CO2 (R00923, EC 4.1.1.-). Catalysed by ethylmalonyl-CoA/methylmalonyl-CoA decarboxylase: ECHDC1 (101270675).
(S)-Methylmalonate semialdehyde => Propanoyl-CoA. (S)-Methylmalonate semialdehyde + CoA + NAD+ <=> Propanoyl-CoA + CO2 + NADH + H+ (R00935, EC 1.2.1.27). Catalysed by malonate-semialdehyde dehydrogenase (acetylating) / methylmalonate-semialdehyde dehydrogenase: ALDH6A1.
Succinate <=> Succinyl-CoA. GTP + Succinate + CoA <=> GDP + Orthophosphate + Succinyl-CoA (R00432, EC 6.2.1.4). Catalysed by succinyl-CoA synthetase alpha subunit: SUCLG1 (101288227); succinyl-CoA synthetase beta subunit: SUCLA2 (101272108), SUCLG2 (101275427).
2-Hydroxybutanoic acid <=> 2-Oxobutanoate. 2-Hydroxybutanoic acid + NAD+ <=> 2-Oxobutanoate + NADH + H+ (R01000, EC 1.1.1.27). Catalysed by L-lactate dehydrogenase: LDHA (101272057), 101272816, LDHAL6B (101273820), 101282118, LDHB (101287134).

[Compounds on the reference map, across all species]
Acetyl-CoA; Oxaloacetate; Succinate; Thiamin diphosphate; Malonyl-CoA; Succinyl-CoA; beta-Alanine; Propanoyl-CoA; 2-Oxobutanoate; Glycerone phosphate; Propanoate; (S)-Lactate; 3-Oxopropanoate; (S)-Lactaldehyde; Propanal; Acrylic acid; Methylglyoxal; Propane-1,2-diol; (S)-Methylmalonyl-CoA; Propynoate; Lactoyl-CoA; Propenoyl-CoA; 3-Hydroxypropanoate; (R)-Methylmalonyl-CoA; Methylmalonate; 2-Methylcitrate; beta-Alanyl-CoA; Propanoyl phosphate; (Z)-But-2-ene-1,2,3-tricarboxylate; (2S,3R)-3-Hydroxybutane-1,2,3-tricarboxylate; Hydroxyacetone; 3-Hydroxypropionyl-CoA; Propane-1-ol; Propionyladenylate; 2-Hydroxybutanoic acid; 3-Oxopropionyl-CoA; (S)-Methylmalonate semialdehyde; Enzyme N6-(lipoyl)lysine; Enzyme N6-(dihydrolipoyl)lysine; 2-(alpha-Hydroxypropyl)thiamine diphosphate; Enzyme N6-(S-propyldihydrolipoyl)lysine; 2-Methyl-trans-aconitate

Name of this pathway: Propanoate metabolism - Orcinus orca (killer whale)
KEGG pathway oor00640
Class: Metabolism > Carbohydrate metabolism

[Modules complete in this genome]
Propanoyl-CoA metabolism, propanoyl-CoA => succinyl-CoA (M00741)

[Related pathways]
Glycolysis / Gluconeogenesis; Citrate cycle (TCA cycle); Glycine, serine and threonine metabolism; Cysteine and methionine metabolism; Valine, leucine and isoleucine degradation; beta-Alanine metabolism; Pyruvate metabolism; Pantothenate and CoA biosynthesis
